NAD(+) biosynthesis in Drosophila virilis

Class: Cofactor biosynthesis. Proteins placed by automatic annotation (unreviewed entries).

Sub-pathway: nicotinate D-ribonucleotide from nicotinate
Step 1 of 1: nicotinate phosphoribosyltransferase (EC 6.3.4.21). Genes: Dvir\GJ17255 (Dvir_GJ17255, B4LU72)
  5-phospho-alpha-D-ribose 1-diphosphate + nicotinate + ATP + H2O = nicotinate beta-D-ribonucleotide + ADP + phosphate + diphosphate [RHEA:36163]

Sub-pathway: deamido-NAD(+) from nicotinate D-ribonucleotide
Step 1 of 1: nicotinate-nucleotide adenylyltransferase (EC 2.7.7.18); nicotinamide-nucleotide adenylyltransferase (EC 2.7.7.1). Genes: Dvir\GJ24340 (Dvir_GJ24340, B4LX17)
  nicotinate beta-D-ribonucleotide + ATP + H(+) = deamido-NAD(+) + diphosphate [RHEA:22860]
  beta-nicotinamide D-ribonucleotide + ATP + H(+) = diphosphate + NAD(+) [RHEA:21360]

Sub-pathway: NAD(+) from deamido-NAD(+) (L-Gln route)
Step 1 of 1: NAD(+) synthase (glutamine-hydrolyzing) (EC 6.3.5.1). Genes: Dvir\GJ19077 (Dvir_GJ19077, B4M2T6)
  deamido-NAD(+) + L-glutamine + ATP + H2O = L-glutamate + AMP + diphosphate + NAD(+) + H(+) [RHEA:24384]

Sub-pathway: quinolinate from L-kynurenine
Step 1 of 3: kynurenine 3-monooxygenase (EC 1.14.13.9). Genes: cn (Dvir_GJ21127, B4LMJ7)
  L-kynurenine + NADPH + O2 + H(+) = 3-hydroxy-L-kynurenine + NADP(+) + H2O [RHEA:20545]
